MapMan bin: Protein modification > methylation > isoprenylcysteine O-carboxy-methyltransferase
Species: Solanum lycopersicum
Database: MapMan bin assignment (MapMan store resource 539)
Identifier: 18.10.4
Parent bin: Protein modification > methylation

Genes assigned to this bin (1):
- LOC101267014 (protein-S-isoprenylcysteine O-methyltransferase A)
